Thymidylate biosynthesis in Streptomyces griseus sub griseus NBRC 13350

Genome GCF_000010605.1 (Actinomycetota); 4 of 7 orthologous groups present.

- Dcd, dCTP deaminase (COG0717; EC 3.5.4.13): SGR_RS17045 (WP_003967584.1, 191 aa)
  dCTP + H2O + H(+) = dUTP + NH4(+)
- Dut, dUTP pyrophosphatase (dUTPase) (COG0756; EC 3.6.1.23): SGR_RS08135 (WP_012378702.1, 176 aa)
  dUTP + H2O = dUMP + diphosphate + H(+)
- ThyX, Thymidylate synthase, FAD-dependent (COG1351; EC 2.1.1.148): SGR_RS08710 (WP_003965848.1, 245 aa)
  dUMP + (6R)-5,10-methylene-5,6,7,8-tetrahydrofolate + NADPH + H(+) = dTMP + (6S)-5,6,7,8-tetrahydrofolate + NADP(+)
- Tmk, Thymidylate kinase (COG0125; EC 2.7.4.9): SGR_RS16335 (WP_003967421.1, 1084 aa)
  dTMP + ATP = dTDP + ADP
Not found in this genome: NrdD (COG1328), Dut2 (COG4508), ThyA (COG0207)
